# Multi-process regulation > Rop-GTPase regulatory system

Organism: Medicago truncatula
Source: MapMan bin assignment (PLAZA 5.0)

Multi-process regulation > Rop-GTPase regulatory system > small GTPase (ROP) (7):
Medtr2g090875, Medtr3g078260, Medtr4g073250, Medtr4g088055, Medtr5g022600, Medtr6g087980, Medtr8g075240

Multi-process regulation > Rop-GTPase regulatory system > ROP-activating protein (RopGAP) (11):
- Medtr1g089500
- Medtr2g086580
- Medtr3g100580
- Medtr4g052850
- Medtr5g064420
- Medtr5g065960
- Medtr5g089490
- Medtr7g081615
- Medtr7g104900
- Medtr7g107560
- Medtr8g026680

Multi-process regulation > Rop-GTPase regulatory system > RopGEF guanine nucleotide exchange factor activities (13):
Medtr2g101830, Medtr3g069590, Medtr4g013165, Medtr4g019770, Medtr4g075640, Medtr5g025960, Medtr5g081410, Medtr5g091000, Medtr6g087700, Medtr7g065220, Medtr7g077690, Medtr8g030850, Medtr8g056900

Multi-process regulation > Rop-GTPase regulatory system > guanine nucleotide dissociation inhibitor (RopGDI) (6):
- Medtr2g025740
- Medtr3g082970
- Medtr3g084940
- Medtr4g133060
- Medtr7g097270
- Medtr8g097200

Multi-process regulation > Rop-GTPase regulatory system > ROP GTPase effector activities (26):
- Medtr1g018620
- Medtr1g022075
- Medtr1g041515
- Medtr1g054670
- Medtr1g066850
- Medtr1g069650
- Medtr1g075690
- Medtr1g105430
- Medtr1g106875
- Medtr2g070730
- Medtr2g093240
- Medtr2g093260
- Medtr3g069720
- Medtr3g102670
- Medtr3g111790
- Medtr4g461060
- Medtr5g019880
- Medtr5g081550
- Medtr6g011440
- Medtr6g445110
- Medtr7g021660
- Medtr7g061150
- Medtr7g079870
- Medtr7g097180
- Medtr7g100730
- Medtr8g008740

Multi-process regulation > Rop-GTPase regulatory system > GTPase interactive protein kinase (NCRK) (2):
Medtr4g058710, Medtr2g094910

Multi-process regulation > Rop-GTPase regulatory system > GTPase interactive protein kinase (RBK/RRK) (8):
- Medtr1g082310
- Medtr1g089570
- Medtr2g020810
- Medtr4g127840
- Medtr4g128990
- Medtr5g031870
- Medtr7g113980
- Medtr8g068390

Identifier: 27.4
Parent bin: Multi-process regulation
Child terms with annotated genes: Multi-process regulation > Rop-GTPase regulatory system > small GTPase (ROP) (7); Multi-process regulation > Rop-GTPase regulatory system > ROP-activating protein (RopGAP) (11); Multi-process regulation > Rop-GTPase regulatory system > RopGEF guanine nucleotide exchange factor activities (13); Multi-process regulation > Rop-GTPase regulatory system > guanine nucleotide dissociation inhibitor (RopGDI) (6); Multi-process regulation > Rop-GTPase regulatory system > ROP GTPase effector activities (26); Multi-process regulation > Rop-GTPase regulatory system > GTPase interactive protein kinase (NCRK) (2); Multi-process regulation > Rop-GTPase regulatory system > GTPase interactive protein kinase (RBK/RRK) (8)
